One subsystem of Path2Models BMID000000141266, a genome-scale metabolic model of Candida glabrata (strain ATCC 2001 / CBS 138 / JCM 3761 / NBRC 0622 / NRRL Y-65): 24 reactions and 24 genes.
The model assigns no subsystems; reactions are grouped by the KEGG pathway of their KEGG reaction, so a group may be only a fragment of its pathway. Arrows are two-way because the pipeline did not curate directions.

reaction | equation | compartment | EC | gene rule | PMID
N-Acetyl-D-glucosamine 1-phosphate 1,6-phosphomutase | N-acetyl-D-glucosamine 6-phosphate <=> N-acetyl-alpha-D-glucosamine 1-phosphate(2-) | intracellular | 5.4.2.3 | CAGL0B03597g | -
UTP:N-acetyl-alpha-D-glucosamine-1-phosphate uridylyltransferase | H(+) + diphosphate(3-) + UDP-N-acetyl-alpha-D-glucosamine(2-) <=> H(+) + UTP (3-) + N-acetyl-alpha-D-glucosamine 1-phosphate(2-) | intracellular | 2.7.7.23 | CAGL0L07370g | -
UTP:alpha-D-glucose-1-phosphate uridylyltransferase | H(+) + diphosphate(3-) + UDP-D-glucose(2-) <=> H(+) + UTP (3-) + alpha-D-glucose 1-phosphate(2-) | intracellular | 2.7.7.9 | CAGL0L01925g | -
alpha-D-Glucose 1-phosphate 1,6-phosphomutase | alpha-D-glucose 6-phosphate(2-) <=> alpha-D-glucose 1-phosphate(2-) | intracellular | 5.4.2.10, 5.4.2.2, 5.4.2.5, 5.4.2.6, 5.4.2.8 | CAGL0K03421g or CAGL0K07480g or CAGL0M02981g | -
acetyl-CoA:D-glucosamine-6-phosphate N-acetyltransferase | H(+) + CoA + N-acetyl-D-glucosamine 6-phosphate <=> acetyl-CoA(4-) + 2-ammonio-2-deoxy-D-glucopyranose 6-phosphate(1-) | intracellular | 2.3.1.4 | CAGL0D02156g | -
L-glutamine:D-fructose-6-phosphate isomerase (deaminating) | L-glutamine zwitterion + beta-D-fructofuranose 6-phosphate(2-) <=> 2-ammonio-2-deoxy-D-glucopyranose 6-phosphate(1-) + L-glutamate | intracellular | 2.6.1.16 | CAGL0K08558g | -
ATP:D-glucosamine 6-phosphotransferase | H(+) + 2-ammonio-2-deoxy-D-glucopyranose 6-phosphate(1-) + ADP <=> ATP + 2-ammonio-2-deoxy-D-glucopyranose | intracellular | 2.7.1.1, 2.7.1.59, 2.7.1.8 | CAGL0A04829g or CAGL0F00605g or CAGL0H07579g | -
D-glucosamine-6-phosphate aminohydrolase (ketol isomerizing) | H2O + 2-ammonio-2-deoxy-D-glucopyranose 6-phosphate(1-) <=> NH4(+) + beta-D-fructofuranose 6-phosphate(2-) | intracellular | 3.5.99.6 | CAGL0K08558g | -
alpha-D-Glucose 6-phosphate ketol-isomerase | beta-D-fructofuranose 6-phosphate(2-) <=> alpha-D-glucose 6-phosphate(2-) | intracellular | 5.3.1.9 | CAGL0H05445g | -
ATP:alpha-D-glucose 6-phosphotransferase | H(+) + alpha-D-glucose 6-phosphate(2-) + ADP <=> ATP + alpha-D-glucose | intracellular | 2.7.1.1, 2.7.1.2 | CAGL0A04829g or CAGL0F00605g or CAGL0H07579g | -
Polyphosphate:D-glucose 6-phosphotransferase | an oligophosphate + alpha-D-glucose <=> an oligophosphate + alpha-D-glucose 6-phosphate(2-) | intracellular | 2.7.1.63 | CAGL0A04829g or CAGL0F00605g or CAGL0H07579g | -
ATP:D-fructose 6-phosphotransferase | H(+) + ADP + beta-D-fructofuranose 6-phosphate(2-) <=> beta-D-fructofuranose + ATP | intracellular | 2.7.1.1, 2.7.1.4 | CAGL0A04829g or CAGL0F00605g or CAGL0H07579g | -
D-mannose-6-phosphate aldose-ketose-isomerase | beta-D-fructofuranose 6-phosphate(2-) <=> D-mannopyranose 6-phosphate(2-) | intracellular | 5.3.1.8 | CAGL0J02244g | -
ATP:D-mannose 6-phosphotransferase | H(+) + D-mannopyranose 6-phosphate(2-) + ADP <=> D-mannopyranose + ATP | intracellular | 2.7.1.1, 2.7.1.7 | CAGL0A04829g or CAGL0F00605g or CAGL0H07579g | -
Protein-N(pai)-phosphohistidine:sugar N(pai)-phosphotransferase | 2 H(+) + D-mannopyranose 6-phosphate(2-) + Protein histidine <=> D-mannopyranose + Protein N(pi)-phospho-L-histidine | intracellular | 2.7.1.69 | CAGL0A04829g or CAGL0F00605g or CAGL0H07579g | -
D-mannose 6-phosphate 1,6-phosphomutase | alpha-D-mannose 1-phosphate(2-) <=> D-mannopyranose 6-phosphate(2-) | intracellular | 5.4.2.8 | CAGL0K12848g | -
N-Acetyl-D-glucosamine-6-phosphate amidohydrolase | H2O + N-acetyl-D-glucosamine 6-phosphate <=> acetate + 2-ammonio-2-deoxy-D-glucopyranose 6-phosphate(1-) | intracellular | 3.5.1.25 | CAGL0D02156g | -
Chitin amidohydrolase | H2O + chitin <=> acetate + chitosan | intracellular | 3.5.1.41 | CAGL0D06490g | -
NADH:ferricytochrome-b5 oxidoreductase | 2 ferrocytochrome b5 + NAD(+) <=> NADH(2-) + 2 ferricytochrome b5 | intracellular | 1.6.2.2 | CAGL0E06424g or CAGL0L00847g | -
GTP:alpha-D-mannose-1-phosphate guanylyltransferase | H(+) + GTP + alpha-D-mannose 1-phosphate(2-) <=> diphosphate(3-) + GDP-alpha-D-mannose | intracellular | 2.7.7.13 | CAGL0D01034g or CAGL0H04983g | -
GDP:D-mannose-1-phosphate guanylyltransferase | H(+) + GDP-alpha-D-mannose + phosphate <=> H(+) + GDP(2-) + alpha-D-mannose 1-phosphate(2-) | intracellular | 2.7.7.22 | CAGL0D01034g or CAGL0H04983g | -
[1,4-(N-Acetyl-beta-D-glucosaminyl)]n glycanohydrolase | H2O + chitin <=> N-acetyl-D-glucosaminide + chitin | intracellular | 3.2.1.14 | CAGL0A02904g or CAGL0M09779g | -
D-Mannitol:NAD+ 2-oxidoreductase | H2O + chitin <=> N-acetyl-D-glucosamine + chitin | intracellular | 3.2.1.14 | CAGL0A02904g or CAGL0M09779g | -
UDP-N-acetyl-D-glucosamine:chitin 4-beta-N-acetylglucosaminyl-transferase | UDP + chitin <=> UDP-N-acetyl-alpha-D-glucosamine(2-) + chitin | intracellular | 2.4.1.16 | CAGL0B04389g or CAGL0I04818g or CAGL0J11506g | -

Genes: CAGL0H05445g, CAGL0K03421g, CAGL0K07480g, CAGL0M02981g, CAGL0A04829g, CAGL0F00605g, CAGL0H07579g, CAGL0L01925g, CAGL0J02244g, CAGL0K12848g, CAGL0D01034g, CAGL0H04983g, CAGL0K08558g, CAGL0B03597g, CAGL0L07370g, CAGL0D02156g, CAGL0E06424g, CAGL0L00847g, CAGL0A02904g, CAGL0M09779g, CAGL0D06490g, CAGL0B04389g, CAGL0I04818g, CAGL0J11506g

Subsystem: Amino sugar and nucleotide sugar metabolism